Organism: Rhodococcus xishaensis. Proteins placed by automatic annotation (unreviewed entries).

Other members. Genes: treZ (EGT50_03765, A0A3S3E5M1)

Pathway: trehalose biosynthesis (glycan biosynthesis) in Rhodococcus xishaensis.
